Fatty acid degradation - Oceanobacillus jeddahense
KEGG pathway ojd00071
Organism: Oceanobacillus jeddahense (Prokaryotes > Bacteria > Bacilli > Oceanobacillus)
The steps and any description are KEGG's general ones. This genome's genes are matched to them by orthology.
Only part of this genome's gene assignments is listed here.
Class: Metabolism > Lipid metabolism

[beta-Oxidation (module M00087, partly present)]
1. Palmitoyl-CoA => trans-Hexadec-2-enoyl-CoA. Reaction R01279.
2. trans-Hexadec-2-enoyl-CoA <=> (S)-3-Hydroxyhexadecanoyl-CoA. (S)-3-Hydroxyhexadecanoyl-CoA <=> trans-Hexadec-2-enoyl-CoA + H2O (R04738, EC 4.2.1.17). Catalysed by enoyl-CoA hydratase: NP439_11880.
3. (S)-3-Hydroxyhexadecanoyl-CoA <=> 3-Oxopalmitoyl-CoA. (S)-3-Hydroxyhexadecanoyl-CoA + NAD+ <=> 3-Oxopalmitoyl-CoA + NADH + H+ (R04737, EC 1.1.1.35). Catalysed by 3-hydroxyacyl-CoA dehydrogenase: NP439_18330.
4. 3-Oxopalmitoyl-CoA <=> Tetradecanoyl-CoA + Acetyl-CoA. Tetradecanoyl-CoA + Acetyl-CoA <=> CoA + 3-Oxopalmitoyl-CoA (R03991, EC 2.3.1.16). Catalysed by acetyl-CoA acyltransferase: NP439_18325, NP439_19705.
5. Tetradecanoyl-CoA => trans-Tetradec-2-enoyl-CoA. Reaction R03990.
6. trans-Tetradec-2-enoyl-CoA <=> (S)-3-Hydroxytetradecanoyl-CoA. (S)-3-Hydroxytetradecanoyl-CoA <=> trans-Tetradec-2-enoyl-CoA + H2O (R04740, EC 4.2.1.17). Catalysed by enoyl-CoA hydratase: NP439_11880.
7. (S)-3-Hydroxytetradecanoyl-CoA <=> 3-Oxotetradecanoyl-CoA. (S)-3-Hydroxytetradecanoyl-CoA + NAD+ <=> 3-Oxotetradecanoyl-CoA + NADH (R04739, EC 1.1.1.35). Catalysed by 3-hydroxyacyl-CoA dehydrogenase: NP439_18330.
8. 3-Oxotetradecanoyl-CoA <=> Lauroyl-CoA + Acetyl-CoA. Lauroyl-CoA + Acetyl-CoA <=> CoA + 3-Oxotetradecanoyl-CoA (R03858, EC 2.3.1.16). Catalysed by acetyl-CoA acyltransferase: NP439_18325, NP439_19705.
9. Lauroyl-CoA => 2-trans-Dodecenoyl-CoA. Reaction R03857.
10. 2-trans-Dodecenoyl-CoA <=> (S)-3-Hydroxydodecanoyl-CoA. (S)-3-Hydroxydodecanoyl-CoA <=> 2-trans-Dodecenoyl-CoA + H2O (R04170, EC 4.2.1.17). Catalysed by enoyl-CoA hydratase: NP439_11880.
11. (S)-3-Hydroxydodecanoyl-CoA <=> 3-Oxododecanoyl-CoA. (S)-3-Hydroxydodecanoyl-CoA + NAD+ <=> 3-Oxododecanoyl-CoA + NADH + H+ (R04741, EC 1.1.1.35). Catalysed by 3-hydroxyacyl-CoA dehydrogenase: NP439_18330.
12. 3-Oxododecanoyl-CoA <=> Decanoyl-CoA + Acetyl-CoA. Decanoyl-CoA + Acetyl-CoA <=> CoA + 3-Oxododecanoyl-CoA (R04742, EC 2.3.1.16). Catalysed by acetyl-CoA acyltransferase: NP439_18325, NP439_19705.
13. Decanoyl-CoA => trans-Dec-2-enoyl-CoA. Reaction R04754.
14. trans-Dec-2-enoyl-CoA <=> (S)-Hydroxydecanoyl-CoA. (S)-Hydroxydecanoyl-CoA <=> trans-Dec-2-enoyl-CoA + H2O (R04744, EC 4.2.1.17). Catalysed by enoyl-CoA hydratase: NP439_11880.
15. (S)-Hydroxydecanoyl-CoA <=> 3-Oxodecanoyl-CoA. (S)-Hydroxydecanoyl-CoA + NAD+ <=> 3-Oxodecanoyl-CoA + NADH + H+ (R04743, EC 1.1.1.35). Catalysed by 3-hydroxyacyl-CoA dehydrogenase: NP439_18330.
16. 3-Oxodecanoyl-CoA <=> Octanoyl-CoA + Acetyl-CoA. Octanoyl-CoA + Acetyl-CoA <=> CoA + 3-Oxodecanoyl-CoA (R03778, EC 2.3.1.16). Catalysed by acetyl-CoA acyltransferase: NP439_18325, NP439_19705.
17. Octanoyl-CoA => trans-Oct-2-enoyl-CoA. Reaction R03777.
18. trans-Oct-2-enoyl-CoA <=> (S)-3-Hydroxyoctanoyl-CoA. (S)-3-Hydroxyoctanoyl-CoA <=> trans-Oct-2-enoyl-CoA + H2O (R04746, EC 4.2.1.17). Catalysed by enoyl-CoA hydratase: NP439_11880.
19. (S)-3-Hydroxyoctanoyl-CoA <=> 3-Oxooctanoyl-CoA. (S)-3-Hydroxyoctanoyl-CoA + NAD+ <=> 3-Oxooctanoyl-CoA + NADH + H+ (R04745, EC 1.1.1.35). Catalysed by 3-hydroxyacyl-CoA dehydrogenase: NP439_18330.
20. 3-Oxooctanoyl-CoA <=> Hexanoyl-CoA + Acetyl-CoA. Hexanoyl-CoA + Acetyl-CoA <=> CoA + 3-Oxooctanoyl-CoA (R04747, EC 2.3.1.16). Catalysed by acetyl-CoA acyltransferase: NP439_18325, NP439_19705.
21. Hexanoyl-CoA => trans-Hex-2-enoyl-CoA. Hexanoyl-CoA + FAD <=> trans-Hex-2-enoyl-CoA + FADH2 (R04751, EC 1.3.8.1). Catalysed by butyryl-CoA dehydrogenase: NP439_21900.
22. trans-Hex-2-enoyl-CoA <=> (S)-Hydroxyhexanoyl-CoA. Reaction R04749.
23. (S)-Hydroxyhexanoyl-CoA <=> 3-Oxohexanoyl-CoA. (S)-Hydroxyhexanoyl-CoA + NAD+ <=> 3-Oxohexanoyl-CoA + NADH + H+ (R04748, EC 1.1.1.35). Catalysed by 3-hydroxyacyl-CoA dehydrogenase: NP439_18330.
24. 3-Oxohexanoyl-CoA <=> Butanoyl-CoA + Acetyl-CoA. Acetyl-CoA + Butanoyl-CoA <=> CoA + 3-Oxohexanoyl-CoA (R01177, EC 2.3.1.16, 2.3.1.9). Catalysed by acetyl-CoA C-acetyltransferase: NP439_04120, NP439_18635, NP439_21915, NP439_24080; acetyl-CoA acyltransferase: NP439_18325, NP439_19705.
25. Butanoyl-CoA => Crotonoyl-CoA. Butanoyl-CoA + FAD <=> FADH2 + Crotonoyl-CoA (R01175, EC 1.3.8.1). Catalysed by butyryl-CoA dehydrogenase: NP439_21900.
26. Crotonoyl-CoA <=> (S)-3-Hydroxybutanoyl-CoA. (S)-3-Hydroxybutanoyl-CoA <=> Crotonoyl-CoA + H2O (R03026, EC 4.2.1.17). Catalysed by enoyl-CoA hydratase: NP439_11880.
27. (S)-3-Hydroxybutanoyl-CoA <=> Acetoacetyl-CoA. (S)-3-Hydroxybutanoyl-CoA + NAD+ <=> Acetoacetyl-CoA + NADH + H+ (R01975, EC 1.1.1.35). Catalysed by 3-hydroxyacyl-CoA dehydrogenase: NP439_18330.
28. Acetoacetyl-CoA <=> Acetyl-CoA. 2 Acetyl-CoA <=> CoA + Acetoacetyl-CoA (R00238, EC 2.3.1.16, 2.3.1.9). Catalysed by acetyl-CoA C-acetyltransferase: NP439_04120, NP439_18635, NP439_21915, NP439_24080; acetyl-CoA acyltransferase: NP439_18325, NP439_19705.

[Further reactions]
  Hexadecanoic acid <=> Palmitoyl-CoA. ATP + Hexadecanoic acid + CoA <=> AMP + Palmitoyl-CoA + Diphosphate (R01280, EC 6.2.1.3). Catalysed by long-chain-fatty-acid---CoA ligase: NP439_11870.
  Primary alcohol <=> Aldehyde. Primary alcohol + NAD+ <=> Aldehyde + NADH + H+ (R00623, EC 1.1.1.1). Catalysed by alcohol dehydrogenase: NP439_07100.
  Aldehyde <=> Fatty acid. Aldehyde + NAD+ + H2O <=> Fatty acid + NADH + H+ (R00631, EC 1.2.1.3). Catalysed by aldehyde dehydrogenase (NAD+): NP439_01430, NP439_02205, NP439_12515, NP439_20470.

[Modules complete in this genome]
  beta-Oxidation, acyl-CoA synthesis (M00086)
